Carbon fixation in photosynthetic organisms - Denitrobacterium detoxificans
KEGG pathway ddt00710
Organism: Denitrobacterium detoxificans (Prokaryotes > Bacteria > Actinomycetota > Denitrobacterium)
Derived from the reference map by orthology, which does not show that the pathway is active here.
Class: Metabolism > Energy metabolism

Reductive pentose phosphate cycle (Calvin cycle) (module M00165, partly present)
Step 1: CO2 + D-Ribulose 1,5-bisphosphate => 3-Phospho-D-glycerate. Reaction R00024. No gene is listed for this step.
Step 2: 3-Phospho-D-glycerate => 3-Phospho-D-glyceroyl phosphate. ATP + 3-Phospho-D-glycerate <=> ADP + 3-Phospho-D-glyceroyl phosphate (R01512, EC 2.7.2.3). Catalysed by phosphoglycerate kinase: pgk (AAY81_05515).
Step 3: 3-Phospho-D-glyceroyl phosphate => D-Glyceraldehyde 3-phosphate. D-Glyceraldehyde 3-phosphate + Orthophosphate + NAD+ <=> 3-Phospho-D-glyceroyl phosphate + NADH + H+ (R01061, EC 1.2.1.12). Catalysed by glyceraldehyde 3-phosphate dehydrogenase (phosphorylating): AAY81_05510.
Step 4: D-Glyceraldehyde 3-phosphate <=> Glycerone phosphate (R01015, EC 5.3.1.1). Catalysed by triosephosphate isomerase (TIM): tpiA (AAY81_05520).
Step 5: D-Glyceraldehyde 3-phosphate + Glycerone phosphate => D-Fructose 1,6-bisphosphate. Reaction R01068. No gene is listed for this step.
Step 6: D-Fructose 1,6-bisphosphate => D-Fructose 6-phosphate. D-Fructose 1,6-bisphosphate + H2O <=> D-Fructose 6-phosphate + Orthophosphate (R00762, EC 3.1.3.11). Catalysed by fructose-1,6-bisphosphatase III: AAY81_08995.
Step 7: D-Fructose 6-phosphate + D-Glyceraldehyde 3-phosphate <=> D-Erythrose 4-phosphate + D-Xylulose 5-phosphate (R01067, EC 2.2.1.1). Catalysed by transketolase: AAY81_04145, AAY81_04150.
Step 8: D-Erythrose 4-phosphate + Glycerone phosphate => Sedoheptulose 1,7-bisphosphate. Reaction R01829. No gene is listed for this step.
Step 9: From the product of step 7: D-Erythrose 4-phosphate + D-Fructose 6-phosphate => Sedoheptulose 7-phosphate + D-Glyceraldehyde 3-phosphate. Sedoheptulose 7-phosphate + D-Glyceraldehyde 3-phosphate <=> D-Erythrose 4-phosphate + D-Fructose 6-phosphate (R08575, EC 2.2.1.2). Catalysed by transaldolase: AAY81_06850.
Step 10: From the product of step 8: Sedoheptulose 1,7-bisphosphate => Sedoheptulose 7-phosphate. Reaction R01845. No gene is listed for this step.
Step 11: Sedoheptulose 7-phosphate + D-Glyceraldehyde 3-phosphate <=> D-Ribose 5-phosphate + D-Xylulose 5-phosphate (R01641, EC 2.2.1.1). Catalysed by transketolase: AAY81_04145, AAY81_04150.
Step 12: D-Ribose 5-phosphate <=> D-Ribulose 5-phosphate (R01056, EC 5.3.1.6). Catalysed by ribose 5-phosphate isomerase B: AAY81_08190.
Step 13: From the product of step 11: D-Xylulose 5-phosphate => D-Ribulose 5-phosphate. D-Ribulose 5-phosphate <=> D-Xylulose 5-phosphate (R01529, EC 5.1.3.1). Catalysed by ribulose-phosphate 3-epimerase: AAY81_05395.
Step 14: D-Ribulose 5-phosphate => D-Ribulose 1,5-bisphosphate. Reaction R01523. No gene is listed for this step.

Further reactions
* Pyruvate => Phosphoenolpyruvate. ATP + Pyruvate + Orthophosphate <=> AMP + Phosphoenolpyruvate + Diphosphate (R00206, EC 2.7.9.1). Catalysed by pyruvate, orthophosphate dikinase: AAY81_04300.
